EMBL GEMs Thermaerobacter subterraneus DSM 13965: Exchange and demand reactions
Organism: Thermaerobacter subterraneus DSM 13965
148 reactions.

Boundary reactions, extracellular space, both ways: D-Glucose; H2O; 2-Dehydro-D-gluconate; H+; 2-Phosphoglycolate; L-Leucine; 4-Hydroxybenzaldehyde; 4-Hydroxybenzoate; L-Alanine; Chloride; L-Arabinose; L Arabinitol; Acetoacetate; Acetaldehyde; N-Acetyl-D-glucosamine; Acetate; Choline; Phosphate; Riboflavin; Adenosine; Inosine; Ammonium; Adenine; 2-Oxoglutarate; D-Alanyl-D-alanine; D-Alanine; Glycine; L-Threonine; AMP; Cys-Gly; Maltose; N-Acetyl-D-glucosamine(anhydrous)N-Acetylmuramic acid; D Arabinose; Fe3+; L-Aspartate; Potassium; L-Proline; Methanol; R R 2 3 Butanediol; Butyrate (n-C4:0); Benzaldehyde; Benzoate; Calcium; Citrate; Magnesium; Mn2+; Co2+; Zinc; Succinate; Formate; CMP; CO2; Coenzyme A; Cytosine; Cu2+; Cu+; O2; L-Glutamate; Cytidine; Deoxyadenosine; DAMP; Decanoate (n-C10:0); DCMP; Deoxycytidine; Dodecanoate (n-C12:0); DGMP; Deoxyguanosine; Dihydroxyacetone; Deoxyribose; D-Serine; DTMP; D-Galacturonate; Hexadecanoate (n-C16:0); Tetradecanoate (n-C14:0); Ethanolamine; Ethanol; H2; D-Fructose 6-phosphate; Fe2+; Sn-Glycero-3-phosphoethanolamine; D-Galactose; Galactitol; D-Gluconate; D-Glucuronate; Glycine betaine; Glycerol; Guanine; Hydrogen sulfide; Hexanesulfonate; 4-Hydroxyphenylacetate; 3-(3-hydroxy-phenyl)propionate; Hypoxanthine; Taurine; Isobutyrate; Indole 3 acetaldehyde; L-Isoleucine; IMP; Myo-Inositol; Lactose; L-Lactate; Two linked disacharide pentapeptide murein units (uncrosslinked, middle of chain); Two disacharide linked murein units, pentapeptide crosslinked tetrapeptide (A2pm->D-ala) (middle of chain); Two disacharide linked murein units, pentapeptide corsslinked tripeptide (A2pm->A2pm) (middle of chain); Three linked disacharide pentapeptide murein units (uncrosslinked, middle of chain); Three disacharide linked murein units (pentapeptide crosslinked tetrapeptide (A2pm->D-ala) tetrapeptide corsslinked tetrapeptide (A2pm->D-ala)) (middle of chain); Two disacharide linked murein units, tetrapeptide corsslinked tetrapeptide (A2pm->D-ala) (middle of chain); Three disacharide linked murein units (tetrapeptide crosslinked tetrapeptide (A2pm->D-ala) & tetrapeptide corsslinked tetrapeptide (A2pm->D-ala)) (middle of chain); Two linked disacharide pentapeptide and tetrapeptide murein units (uncrosslinked, middle of chain); Two linked disacharide tetrapeptide murein units (uncrosslinked, middle of chain); Two linked disacharide tetrapeptide and tripeptide murein units (uncrosslinked, middle of chain); Two linked disacharide pentapeptide and tripeptide murein units (uncrosslinked, middle of chain); L-Methionine; L Methionine S oxide; Molybdate; Undecaprenyl-diphospho-N-acetylmuramoyl-(N-acetylglucosamine)-L-ala-D-glu-meso-2,6-diaminopimeloyl-D-ala-D-ala; Undecaprenyl diphosphate; Nicotinate; NMN; Nitrite; UMP; Nitrate; Octanoate (n-C8:0); Phenylacetic acid; (R)-Pantothenate; Propionate (n-C3:0); L-Prolinylglycine; Putrescine; Pyridoxine; Pyruvate; Sulfate; L-Valine; Ribitol; Spermidine; D-Ribose; D-Sorbitol; Shikimate; Sulfur; Thiamin; Toluene; Undecaprenyl phosphate; Uracil; Xanthosine 5'-phosphate; Xanthosine.

Boundary reactions, cytosol, leaves the system: P-Cresol; 4-Hydroxy-benzyl alcohol; 5'-deoxyribose; Bis-molybdopterin guanine dinucleotide; Heme O.